Glyoxylate and dicarboxylate metabolism - Candidatus Desulfobacillus denitrificans
KEGG pathway ddz00630
Organism: Candidatus Desulfobacillus denitrificans (Prokaryotes > Bacteria > Betaproteobacteria > Desulfobacillus)
The steps and any description are KEGG's general ones. This genome's genes are matched to them by orthology.
Class: Metabolism > Carbohydrate metabolism

[Glyoxylate cycle (module M00012, complete in this genome)]
Step 1: Acetyl-CoA + Oxaloacetate <=> Citrate. Citrate + CoA <=> Acetyl-CoA + H2O + Oxaloacetate (R00351, EC 2.3.3.1). Catalysed by citrate synthase: DSYM_17980.
Step 2: Citrate <=> cis-Aconitate. Citrate <=> cis-Aconitate + H2O (R01325, EC 4.2.1.3). Catalysed by aconitate hydratase: DSYM_18160; aconitate hydratase 2 / 2-methylisocitrate dehydratase: DSYM_18070.
Step 3: cis-Aconitate <=> Isocitrate. Isocitrate <=> cis-Aconitate + H2O (R01900, EC 4.2.1.3). Catalysed by aconitate hydratase: DSYM_18160; aconitate hydratase 2 / 2-methylisocitrate dehydratase: DSYM_18070.
Step 4: Isocitrate => Glyoxylate. Isocitrate <=> Succinate + Glyoxylate (R00479, EC 4.1.3.1). Catalysed by isocitrate/methylisocitrate lyase: DSYM_09850.
Step 5: Acetyl-CoA + Glyoxylate <=> (S)-Malate. (S)-Malate + CoA <=> Acetyl-CoA + H2O + Glyoxylate (R00472, EC 2.3.3.9). Catalysed by malate synthase: DSYM_09710.
Step 6: (S)-Malate <=> Oxaloacetate. (S)-Malate + NAD+ <=> Oxaloacetate + NADH + H+ (R00342, EC 1.1.1.37). Catalysed by malate dehydrogenase: DSYM_18050.

[Propanoyl-CoA metabolism, propanoyl-CoA => succinyl-CoA (module M00741, partly present)]
Step 1: Propanoyl-CoA => (S)-Methylmalonyl-CoA. ATP + Propanoyl-CoA + HCO3- <=> ADP + Orthophosphate + (S)-Methylmalonyl-CoA (R01859, EC 6.4.1.3). Catalysed by propionyl-CoA carboxylase alpha subunit: DSYM_28440; propionyl-CoA carboxylase beta subunit: DSYM_28450.
Step 2: (S)-Methylmalonyl-CoA => (R)-Methylmalonyl-CoA. Reaction R02765. No gene is listed for this step.
Step 3: (R)-Methylmalonyl-CoA <=> Succinyl-CoA (R00833, EC 5.4.99.2). Catalysed by methylmalonyl-CoA mutase: DSYM_28460; methylmalonyl-CoA mutase, N-terminal domain: DSYM_16440; methylmalonyl-CoA mutase, C-terminal domain: DSYM_16430.

[Further reactions]
- Acetyl-CoA => Acetoacetyl-CoA. 2 Acetyl-CoA <=> CoA + Acetoacetyl-CoA (R00238, EC 2.3.1.9). Catalysed by acetyl-CoA C-acetyltransferase: DSYM_10300, DSYM_13790, DSYM_26130, DSYM_29440, DSYM_01910.
- Acetoacetyl-CoA => (R)-3-Hydroxybutanoyl-CoA. (R)-3-Hydroxybutanoyl-CoA + NADP+ <=> Acetoacetyl-CoA + NADPH + H+ (R01977, EC 1.1.1.36). Catalysed by acetoacetyl-CoA reductase: DSYM_16750, DSYM_16760.
- D-Ribulose 1,5-bisphosphate => 2-Phosphoglycolate + 3-Phospho-D-glycerate. D-Ribulose 1,5-bisphosphate + Oxygen <=> 3-Phospho-D-glycerate + 2-Phosphoglycolate (R03140, EC 4.1.1.39). Catalysed by ribulose-bisphosphate carboxylase large chain: DSYM_24900.
- 2-Phosphoglycolate => Glycolate. 2-Phosphoglycolate + H2O <=> Glycolate + Orthophosphate (R01334, EC 3.1.3.18). Catalysed by phosphoglycolate phosphatase: DSYM_06730, DSYM_16100, DSYM_23400, DSYM_29530.
- Glycolate + Oxygen <=> Glyoxylate + Hydrogen peroxide (R00475, EC 1.1.3.15). Catalysed by glycolate dehydrogenase FAD-linked subunit: DSYM_08370; glycolate dehydrogenase FAD-binding subunit: DSYM_08380; glycolate dehydrogenase iron-sulfur subunit: DSYM_08390.
- Glycine => L-Serine. 5,10-Methylenetetrahydrofolate + Glycine + H2O <=> Tetrahydrofolate + L-Serine (R00945, EC 2.1.2.1). Catalysed by glycine hydroxymethyltransferase: DSYM_04570.
- Hydroxypyruvate => D-Glycerate. D-Glycerate + NAD+ <=> Hydroxypyruvate + NADH + H+ (R01388, EC 1.1.1.29). Catalysed by glycerate dehydrogenase: DSYM_07140.
- Glycine => Ammonia. Glycine + Tetrahydrofolate + NAD+ <=> 5,10-Methylenetetrahydrofolate + Ammonia + CO2 + NADH + H+ (R01221, EC 1.4.1.27). Catalysed by glycine cleavage system P protein (glycine dehydrogenase): DSYM_12320; dihydrolipoyl dehydrogenase: DSYM_17950, DSYM_24780, DSYM_25950; glycine cleavage system T protein (aminomethyltransferase): DSYM_12340; glycine cleavage system H protein: DSYM_12330, DSYM_14750.
- Formate <=> CO2. Formate + NAD+ <=> H+ + CO2 + NADH (R00519, EC 1.17.1.9). Catalysed by formate dehydrogenase major subunit: DSYM_14690, DSYM_25590; formate dehydrogenase iron-sulfur subunit: DSYM_14700, DSYM_25580; formate dehydrogenase subunit delta: DSYM_25600; formate dehydrogenase subunit gamma: DSYM_14710, DSYM_25570.
- Glycolate => Glyoxylate. Glycolate + Acceptor <=> Glyoxylate + Reduced acceptor (R00476, EC 1.1.99.14). Catalysed by glycolate dehydrogenase FAD-linked subunit: DSYM_08370; glycolate dehydrogenase FAD-binding subunit: DSYM_08380; glycolate dehydrogenase iron-sulfur subunit: DSYM_08390.
- Glycolate <=> Glyoxylate. Glycolate + NAD+ <=> Glyoxylate + NADH + H+ (R00717, EC 1.1.1.29). Catalysed by glycerate dehydrogenase: DSYM_07140.
- Hydroxypyruvate <=> 2-Hydroxy-3-oxopropanoate (R01394, EC 5.3.1.22). Catalysed by hydroxypyruvate isomerase: DSYM_09730.
- D-Glycerate <=> 2-Hydroxy-3-oxopropanoate. D-Glycerate + NAD+ <=> 2-Hydroxy-3-oxopropanoate + NADH + H+ (R01745, EC 1.1.1.60). Catalysed by 2-hydroxy-3-oxopropionate reductase: DSYM_07780, DSYM_07790.
- D-Glycerate <=> 2-Hydroxy-3-oxopropanoate. D-Glycerate + NADP+ <=> 2-Hydroxy-3-oxopropanoate + NADPH + H+ (R01747, EC 1.1.1.60). Catalysed by 2-hydroxy-3-oxopropionate reductase: DSYM_07780, DSYM_07790.
- D-Glycerate => 2-Phospho-D-glycerate. D-Glycerate + ATP <=> 2-Phospho-D-glycerate + ADP (R08572, EC 2.7.1.165). Catalysed by glycerate 2-kinase: DSYM_08360.
- Acetate => Acetyl-CoA. ATP + Acetate + CoA <=> AMP + Diphosphate + Acetyl-CoA (R00235, EC 6.2.1.1). Catalysed by acetyl-CoA synthetase: DSYM_08400, DSYM_13300, DSYM_00160.
- N-Formylderivatives => Formate. 10-Formyltetrahydrofolate + H2O <=> Formate + Tetrahydrofolate (R00944, EC 3.5.1.10). Catalysed by formyltetrahydrofolate deformylase: DSYM_00490.

[Modules complete in this genome]
- Glyoxylate cycle (M00012)
- Glycine cleavage system (M00621)
